Pathway: Sulfur metabolism - Acanthopagrus latus (yellowfin seabream)
KEGG pathway alat00920
Organism: Acanthopagrus latus (yellowfin seabream) (Eukaryotes > Animals > Fishes > other Teleostei)
Derived from the reference map by orthology, which does not show that the pathway is active here.
Class: Metabolism > Energy metabolism

Reactions
- Sulfate <=> Adenylyl sulfate. ATP + Sulfate <=> Diphosphate + Adenylyl sulfate (R00529, EC 2.7.7.4). Catalysed by 3'-phosphoadenosine 5'-phosphosulfate synthase: papss1 (119024990), 119033233.
- Adenylyl sulfate => 3'-Phosphoadenylyl sulfate. ATP + Adenylyl sulfate <=> ADP + 3'-Phosphoadenylyl sulfate (R00509, EC 2.7.1.25). Catalysed by 3'-phosphoadenosine 5'-phosphosulfate synthase: papss1, 119033233.
- 3'-Phosphoadenylyl sulfate => Adenylyl sulfate. 3'-Phosphoadenylyl sulfate + H2O <=> Adenylyl sulfate + Orthophosphate (R00508, EC 3.1.3.7). Catalysed by 3'(2'), 5'-bisphosphate nucleotidase: bpnt1 (119012370); Golgi-resident PAP phosphatase: bpnt2 (119011360).
- Sulfite => Sulfate. Sulfite + Oxygen + H2O <=> Sulfate + Hydrogen peroxide (R00533, EC 1.8.3.1). Catalysed by sulfite oxidase: suox (119021475).
- Hydrogen sulfide => S-Sulfanylglutathione. Hydrogen sulfide + Glutathione + Quinone <=> S-Sulfanylglutathione + Hydroquinone (R11929, EC 1.8.5.8). Catalysed by eukaryotic sulfide quinone oxidoreductase: 119024049, 119024050.
- S-Sulfanylglutathione => Sulfite. S-Sulfanylglutathione + Oxygen + H2O <=> Glutathione + Sulfite (R08678, EC 1.13.11.18). Catalysed by sulfur dioxygenase: ethe1 (119006749).
- Methanethiol => Hydrogen sulfide. Methanethiol + Oxygen + H2O <=> Hydrogen sulfide + Formaldehyde + Hydrogen peroxide (R01851, EC 1.8.3.4). Catalysed by methanethiol oxidase: selenbp1 (119006430).
- Thiosulfate => Sulfite. Thiosulfate + Cyanide ion <=> Sulfite + Thiocyanate (R01931, EC 2.8.1.1). Catalysed by thiosulfate/3-mercaptopyruvate sulfurtransferase: 119008421, 119013534, 119013535.
